Hematopoietic cell lineage - Gracilinanus agilis (agile gracile opossum)
KEGG pathway gas04640
Organism: Gracilinanus agilis (agile gracile opossum) (Eukaryotes > Animals > Mammals > Didelphimorphia)
The steps and any description are KEGG's general ones. This genome's genes are matched to them by orthology.
Class: Organismal Systems > Immune system

## Genes
DNTT (123236341): DNA nucleotidylexotransferase [K00977; EC 2.7.7.31]
CD38 (123252910): ADP-ribosyl cyclase/cyclic ADP-ribose hydrolase 1 [K01242; EC 3.2.2.6, 2.4.99.20]
MME (123242813): LOW QUALITY PROTEIN: neprilysin [K01389; EC 3.4.24.11]
TNF (123245100): tumor necrosis factor [K03156]
CD55 (123245978): complement decay-accelerating factor [K04006]
CD59 (123251249): CD59 glycoprotein [K04008]
123245323: complement receptor type 1-like [K04012]
IL1A (123236271): interleukin-1 alpha [K04383]
IL1R1 (123241763): interleukin-1 receptor type 1 [K04386]
IL1R2 (123241762): interleukin-1 receptor type 2 [K04387]
CD14 (123237555): monocyte differentiation antigen CD14 [K04391]
IL1B (123234542): interleukin-1 beta [K04519]
IL3RA (123241727): interleukin-3 receptor subunit alpha [K04737]
IL6R (123245733): interleukin-6 receptor subunit alpha [K05055]
IL11RA (123231051): interleukin 11 receptor alpha [K05056]
CSF3R (123243269): granulocyte colony-stimulating factor receptor [K05061]
123241728: granulocyte-macrophage colony-stimulating factor receptor subunit alpha-like [K05066]
IL5RA (123230681): interleukin-5 receptor subunit alpha [K05067]
IL2RA (123250369): LOW QUALITY PROTEIN: interleukin-2 receptor subunit alpha [K05068]
IL4R (123230876): interleukin-4 receptor subunit alpha [K05071]
IL7R (123231515): interleukin-7 receptor subunit alpha [K05072]
123248811: interleukin-9 receptor-like [K05073]
EPOR (123232066): erythropoietin receptor [K05079]
CSF1R (123233824): macrophage colony-stimulating factor 1 receptor [K05090; EC 2.7.10.1]
KIT (123252398): mast/stem cell growth factor receptor Kit [K05091; EC 2.7.10.1]
FLT3 (123241275): receptor-type tyrosine-protein kinase FLT3 [K05092; EC 2.7.10.1]
IL6 (123255152): interleukin-6 [K05405]
CSF3 (123246163): LOW QUALITY PROTEIN: granulocyte colony-stimulating factor [K05423]
IL5 (123235704): interleukin-5 [K05428]
IL4 (123233889): interleukin-4 [K05430]
IL7 (123231657): interleukin-7 isoform X1 [K05431]
EPO (123246323): erythropoietin [K05437]
CSF1 (123246710): macrophage colony-stimulating factor 1 [K05453]
FLT3LG (123242892): fms-related tyrosine kinase 3 ligand [K05454]
KITLG (123250135): kit ligand [K05461]
CD44 (123252563): CD44 antigen [K06256]
CD36 (123249526): platelet glycoprotein 4 [K06259]
GP9 (123230731): platelet glycoprotein IX [K06263]
CD2 (123247219): T-cell surface antigen CD2 [K06449]
CD3D (123242099): T-cell surface glycoprotein CD3 delta chain [K06450]
CD3E (123239093): T-cell surface glycoprotein CD3 epsilon chain [K06451]
CD3G (123242100): T-cell surface glycoprotein CD3 gamma chain [K06452]
CD4 (123250035): T-cell surface glycoprotein CD4 [K06454]
CD5 (123252756): T-cell surface glycoprotein CD5 [K06455]
CD7 (123248009): T-cell antigen CD7 [K06457]
CD8A (123234527): T-cell surface glycoprotein CD8 alpha chain [K06458]
CD8B (123233148): T-cell surface glycoprotein CD8 beta chain [K06459]
CD9 (123250617): CD9 antigen isoform X1 [K06460]
123231277: integrin alpha-M-like [K06461]
123231279: integrin alpha-X-like [K06461]
123250500: integrin alpha-D-like [K06461]
CD19 (123230880): B-lymphocyte antigen CD19 [K06465]
MS4A1 (123251666): B-lymphocyte antigen CD20 [K06466]
CD22 (123243021): B-cell receptor CD22 [K06467]
FCER2 (123232297): low affinity immunoglobulin epsilon Fc receptor [K06468]
CD24 (123245417): signal transducer CD24 [K06469]
123254907: LOW QUALITY PROTEIN: sialic acid-binding Ig-like lectin 14 [K06473]
CD34 (123243777): hematopoietic progenitor cell antigen CD34 [K06474]
CD37 (123239819): leukocyte antigen CD37 [K06475]
ITGA2B (123244043): integrin alpha-IIb [K06476]
ITGA1 (123251872): integrin alpha-1 [K06480]
ITGA2 (123231482): integrin alpha-2 [K06481]
ITGA3 (123243989): integrin alpha-3 [K06482]
ITGA4 (123239224): integrin alpha-4 [K06483]
ITGA5 (123248944): integrin alpha-5 [K06484]
ITGA6 (123242209): integrin alpha-6 isoform X1 [K06485]
ITGB3 (123246193): integrin beta-3 [K06493]
TFRC (123242337): transferrin receptor protein 1 [K06503]
123245189: H-2 class II histocompatibility antigen, E-S beta chain-like [K06752]
123245190: mamu class II histocompatibility antigen, DR alpha chain-like [K06752]
123245191: H-2 class II histocompatibility antigen, A-U alpha chain-like [K06752]
123245192: RLA class II histocompatibility antigen, DP alpha-1 chain-like [K06752]
123245340: HLA class II histocompatibility antigen, DM alpha chain isoform X1 [K06752]
123245626: H-2 class II histocompatibility antigen, E-S beta chain-like isoform X1 [K06752]
123245629: H-2 class II histocompatibility antigen, E-S beta chain-like [K06752]
123246365: H-2 class II histocompatibility antigen, A-R alpha chain-like [K06752]
123246408: LOW QUALITY PROTEIN: DLA class II histocompatibility antigen, DR-1 beta chain-like [K06752]
123246413: H-2 class II histocompatibility antigen, E-S beta chain-like [K06752]
123246951: HLA class II histocompatibility antigen, DM beta chain [K06752]
123256290: LOW QUALITY PROTEIN: HLA class II histocompatibility antigen, DR beta 4 chain-like [K06752]
THPO (123247571): thrombopoietin [K06854]
ANPEP (123238098): aminopeptidase N [K11140; EC 3.4.11.2]
